Glycerophospholipid metabolism - Phyllobacterium pellucidum
KEGG pathway pped00564
Organism: Phyllobacterium pellucidum (Prokaryotes > Bacteria > Alphaproteobacteria > Phyllobacterium)
Genes are placed on KEGG's reference pathway by orthology. The organism may not use every step.
Only part of this genome's gene assignments is listed here.
Class: Metabolism > Lipid metabolism

Reactions:
* Phosphatidylcholine => Choline phosphate + 1,2-Diacyl-sn-glycerol. Phosphatidylcholine + H2O <=> 1,2-Diacyl-sn-glycerol + Choline phosphate (R01312, EC 3.1.4.3). Catalysed by phospholipase C: LLE51_007450, LLE51_007455, LLE51_012450.
* sn-Glycerol 3-phosphate <=> Glycerone phosphate. sn-Glycerol 3-phosphate + FAD <=> Glycerone phosphate + FADH2 (R00848, EC 1.1.5.3). Catalysed by glycerol-3-phosphate dehydrogenase: glpD (LLE51_003515).
* Phosphatidylethanolamine => Ethanolamine phosphate + 1,2-Diacyl-sn-glycerol. Phosphatidylethanolamine + H2O <=> 1,2-Diacyl-sn-glycerol + Ethanolamine phosphate (R02052, EC 3.1.4.3). Catalysed by phospholipase C: LLE51_007450, LLE51_007455, LLE51_012450.
* CDP-diacylglycerol => Phosphatidylglycerophosphate. CDP-diacylglycerol + sn-Glycerol 3-phosphate <=> CMP + Phosphatidylglycerophosphate (R01801, EC 2.7.8.5). Catalysed by CDP-diacylglycerol---glycerol-3-phosphate 3-phosphatidyltransferase: pgsA (LLE51_008900).
* Phosphatidylglycerol => 1,2-Diacyl-sn-glycerol + 1,2-Diacyl-sn-glycerol. Phosphatidylglycerol + H2O <=> 1,2-Diacyl-sn-glycerol + sn-Glycerol 3-phosphate (R02027, EC 3.1.4.3). Catalysed by phospholipase C: LLE51_007450, LLE51_007455, LLE51_012450.
* CDP-diacylglycerol + Phosphatidylglycerol => Cardiolipin. Phosphatidylglycerol + CDP-diacylglycerol <=> Cardiolipin + CMP (R02030, EC 2.7.8.41). Catalysed by cardiolipin synthase (CMP-forming): LLE51_008965.
* Phosphatidylglycerol => Cardiolipin. 2 Phosphatidylglycerol <=> Cardiolipin + Glycerol (R07390, EC 2.7.8.-). Catalysed by cardiolipin synthase A/B: LLE51_004830.
